A KEGG organism pathway
Organism: Colobus angolensis palliatus (Angola colobus) (Eukaryotes > Animals > Mammals > Primates)
Derived from the reference map by orthology, which does not show that the pathway is active here.

## Interactions and regulation (reference wiring, genes placed by orthology)
  Key: -> activation, -| inhibition, => induced expression, =| repressed expression, --- binding, -+- dissociation, ..> indirect effect, -/- lost interaction, ... state change.
  105501359 [MHC2] group (105501359 [MHC2], 105501360 [MHC2], 105501361 [MHC2], 105502761 [MHC2], 105513785 [MHC2], 105513786 [MHC2], 105513788 [MHC2], 105513789 [MHC2], 105513790 [MHC2], 105513791 [MHC2], 105513797 [MHC2], 105513798 [MHC2], 105513800 [MHC2], 105513801 [MHC2], 105513802 [MHC2], 105514240 [MHC2], 105514272 [MHC2], 105514273 [MHC2]) -> 105511227 [TRBV]/105511417 [TRBV]
  CD40LG -> CD40
  105509184 [IGH] group (105509184 [IGH], 105525086 [IGH], 105525098 [IGH], 105525110 [IGH], 105525116 [IGH]) --- FCER1A/MS4A2/FCER1G

## Genes
  TNF (105513728): tumor necrosis factor [K03156]
  CD40 (105502405): tumor necrosis factor receptor superfamily member 5 isoform X1 [K03160]
  CD40LG (105516531): CD40 ligand isoform X1 [K03161]
  IL3 (105518178): interleukin-3 [K04736]
  IL5 (105518189): interleukin-5 [K05428]
  IL4 (105518194): interleukin-4 isoform X1 [K05430]
  IL9 (105506949): interleukin 9 [K05432]
  IL13 (105518192): interleukin 13 [K05435]
  IL10 (105508594): interleukin-10 [K05443]
  105501359: HLA class II histocompatibility antigen, DQ beta 1 chain isoform X1 [K06752]
  105501360: HLA class II histocompatibility antigen, DQ alpha 2 chain isoform X1 [K06752]
  105501361: HLA class II histocompatibility antigen, DRB1-4 beta chain-like [K06752]
  105502761: HLA class II histocompatibility antigen, DRB1-4 beta chain isoform X1 [K06752]
  105513785: mamu class II histocompatibility antigen, DR alpha chain isoform X1 [K06752]
  105513786: HLA class II histocompatibility antigen, DRB1-10 beta chain isoform X1 [K06752]
  105513788: HLA class II histocompatibility antigen, DRB1-9 beta chain isoform X1 [K06752]
  105513789: HLA class II histocompatibility antigen, DQ alpha 2 chain isoform X1 [K06752]
  105513790: HLA class II histocompatibility antigen, DQ beta 1 chain-like isoform X1 [K06752]
  105513791: HLA class II histocompatibility antigen, DO beta chain [K06752]
  105513797: HLA class II histocompatibility antigen, DM alpha chain isoform X1 [K06752]
  105513798: HLA class II histocompatibility antigen, DM beta chain isoform X1 [K06752]
  105513800: HLA class II histocompatibility antigen, DO alpha chain isoform X1 [K06752]
  105513801: HLA class II histocompatibility antigen, DP beta 1 chain isoform X1 [K06752]
  105513802: HLA class II histocompatibility antigen, DP alpha 1 chain [K06752]
  105514240: HLA class II histocompatibility antigen, DP beta 1 chain-like [K06752]
  105514272: HLA class II histocompatibility antigen, DP beta 1 chain-like [K06752]
  105514273: HLA class II histocompatibility antigen, DP beta 1 chain-like [K06752]
  105509184: putative V-set and immunoglobulin domain-containing-like protein IGHV4OR15-8 [K06856]
  105525086: putative V-set and immunoglobulin domain-containing-like protein IGHV4OR15-8 isoform X1 [K06856]
  105525098: putative V-set and immunoglobulin domain-containing-like protein IGHV4OR15-8 [K06856]
  105525110: uncharacterized protein LOC105525110 [K06856]
  105525116: uncharacterized protein LOC105525116 [K06856]
  FCER1G (105522937): high affinity immunoglobulin epsilon receptor subunit gamma [K07983]
  FCER1A (105522622): high affinity immunoglobulin epsilon receptor subunit alpha [K08089]
  MS4A2 (105527221): high affinity immunoglobulin epsilon receptor subunit beta [K08090]
  105511227: uncharacterized protein LOC105511227 [K10785]
  105511417: uncharacterized protein LOC105511417 [K10785]
  PRG2 (105527160): bone marrow proteoglycan isoform X1 [K10786]
  RNASE3 (105503837): eosinophil cationic protein [K10787; EC 3.1.27.-]
  EPX (105520107): eosinophil peroxidase [K10788; EC 1.11.1.7]
  CCL11 (105508745): C-C motif chemokine 11 [K16597]

This pathway is Asthma - Colobus angolensis palliatus (Angola colobus).
KEGG pathway cang05310
Class: Human Diseases > Immune disease
